Valine, leucine, and isoleucine metabolism in Alloprevotella rava F0323
Subsystem of AGORA2 Alloprevotella rava F0323, a genome-scale metabolic model of Alloprevotella rava F0323, version 2.01. It holds 6 reactions and 2 genes.

reaction | equation | compartment | EC | gene rule | PMID
Isoleucine Transaminase | 2-Oxoglutarate + L-isoleucine <=> 3-methyl-2-oxopentanoate + L-glutamate | cytosol | 2.6.1.42 | HMPREF9332_RS05170 | -
2-oxoisovalerate dehydrogenase (acylating; 3-methyl-2-oxopentanoate) | 3-methyl-2-oxopentanoate + CoA + NAD+ => 2-methylbutanoyl-CoA(4-) + CO2 + NADH | cytosol | 1.2.1.25 | - | -
Leucine Transaminase | 2-Oxoglutarate + L-leucine <=> 4-methyl-2-oxopentanoate + L-glutamate | cytosol | 2.6.1.42, 2.6.1.6, 2.6.1.67 | HMPREF9332_RS05170 | -
2-oxoisovalerate dehydrogenase (acylating; 4-methyl-2-oxopentaoate) | 4-methyl-2-oxopentanoate + CoA + NAD+ <=> CO2 + Isovaleryl-CoA + NADH | cytosol | 1.2.1.25 | - | -
Valine Transaminase | 2-Oxoglutarate + L-valine <=> 3-methyl-2-oxobutanoate + L-glutamate | cytosol | 2.6.1.42, 2.6.1.6 | HMPREF9332_RS05170 | -
Methylmalonyl Coenzyme A Decarboxylase | H+ + (S)-methylmalonyl-CoA(5-) => CO2 + Propanoyl-CoA | cytosol | 4.1.1.9 | HMPREF9332_RS04380 | -

Genes: HMPREF9332_RS05170, HMPREF9332_RS04380